PIL1 targets
Arabidopsis thaliana, PlantRegMap

Transcription factor gene: AT2G46970

Targets from ChIP-seq or literature (2):
PRR9, HFR1
